Organism: Pseudocercospora musae. Proteins placed by automatic annotation (unreviewed entries).

Sub-pathway: xanthine from guanine
Step 1 of 1: guanine deaminase (EC 3.5.4.3). Genes: AC579_1599 (A0A139HTG5)
  guanine + H2O + H(+) = xanthine + NH4(+) [RHEA:14665]

Pathway: guanine degradation (purine metabolism) in Pseudocercospora musae.
